Sulfur metabolism in Eutrema salsugineum

Organism: Eutrema salsugineum. PlantSEED functional roles with their genes and reactions; genes were assigned by protein similarity to curated Arabidopsis enzymes.

Adenylylsulfate kinase (EC 2.7.1.25)
  genes: Thhalv10025861m, Thhalv10022805m
  ATP + APS <=> ADP + 3-phosphoadenylylsulfate + H+
Sulfate adenylyltransferase (EC 2.7.7.4)
  genes: Thhalv10020675m, Thhalv10007448m, Thhalv10025125m, Thhalv10003175m
  PPi + APS => ATP + Sulfate + H+
Sulfite oxidase (EC 1.8.3.1)
  genes: Thhalv10022262m
  H2O + O2 + Sulfite => H2O2 + Sulfate + H+
Adenylyl-sulfate reductase [glutathione] (EC 1.8.4.9)
  genes: Thhalv10028642m, Thhalv10023459m, Thhalv10025134m
  AMP + H+ + Sulfite + Oxidized glutathione <=> 2 GSH + APS
Ferredoxin--sulfite reductase (EC 1.8.7.1)
  genes: Thhalv10020247m
  3 H2O + H2S + 6 Oxidized-ferredoxins <=> 6 H+ + Sulfite + 6 Reduced-ferredoxins

Class: Cofactors; Other; other

MetaCyc pathways covered: sulfite oxidation IV; sulfate activation for sulfonation; assimilatory sulfate reduction II